trehalose biosynthesis I

Organism: Volvox carteri
Source: VcarteriCyc enzyme list, placed on PMN pathways by enzyme name (computationally predicted pathway/genome database)

Identifier: TRESYN-PWY
Synonyms: trehalose biosynthesis
Pathway class: Trehalose Biosynthesis
Linked pathways: α,α-trehalose -> trehalose degradation II (cytosolic)
Evidence in the reference record: experimental

Summary (from the reference record of this pathway):
General Information: α,α-trehalose is a disaccharide widespread among microorganisms and invertebrates [PMID 4377836], where it plays a role in stress protection, particularly with regard to desiccation, freezing, and heat stress [PMID 2256682, 9302019]. Until recently, it was thought that plants did not produce trehalose. However, using GC-MS and NMR analysis, trehalose was shown to be produced in Arabidopsis [PMID 11520870]. In fact, an Arabidopsis mutant with a T-DNA insertion disrupting AtTPS1 is embryo lethal, indicating that trehalose synthesis plays an essential role in plants [PMID 11851922]. The biosynthesis pathway is the same for all species and comprises two steps: the formation of α,α-trehalose 6-phosphate from glucose and glucose 6-phosphate by a trehalose-6-phosphate synthase (TPS) and the conversion of this compound into trehalose by a trehalose-phosphatase (TPP). In Arabidopsis, a large number of genes were shown to be structurally related to both TPSs and TPPs [PMID 11701378], however, only a handful have been shown so far to possess those activities [PMID 11520870].

Reaction steps:
1. UDP-α-D-glucose + D-glucopyranose 6-phosphate => α,α-trehalose 6-phosphate + UDP + H+ (EC 2.4.1.15; TREHALOSE6PSYN-RXN)
   enzyme: trehalose-6-phosphate synthase, encoded by Vocar.0042s0085, Vocar.0002s0275
2. α,α-trehalose 6-phosphate + H2O => α,α-trehalose + phosphate (EC 3.1.3.12; TREHALOSEPHOSPHA-RXN)
   enzyme: trehalose-6-phosphate phosphatase, encoded by Vocar.0006s0376

Genes (3): Vocar.0042s0085, Vocar.0002s0275, Vocar.0006s0376
